Pathway: Oxidative phosphorylation - Myxococcus virescens
KEGG pathway mvh00190
Organism: Myxococcus virescens (Prokaryotes > Bacteria > Myxococcota > Myxococcus)
Projected from a reference pathway through KEGG orthologs, so not all of it need apply to this organism.
Only part of this genome's gene assignments is listed here.
Class: Metabolism > Energy metabolism

Reactions:
- Ubiquinone + NADH + H+ => Ubiquinol + NAD+. Ubiquinone + NADH + H+ + 4 H+ <=> Ubiquinol + NAD+ + 4 H+ (R11945, EC 7.1.1.2). Catalysed by NADH-quinone oxidoreductase subunit B: ACN6A1_22755; NADH-quinone oxidoreductase subunit D: nuoD (ACN6A1_22775); NADH-quinone oxidoreductase subunit E: nuoE (ACN6A1_31270); NADH-quinone oxidoreductase subunit F: nuoF (ACN6A1_31275); NADH-quinone oxidoreductase subunit G: ACN6A1_22780; NADH-quinone oxidoreductase subunit K: nuoK (ACN6A1_31285); NADH-quinone oxidoreductase subunit L: nuoL (ACN6A1_31290); NADH-quinone oxidoreductase subunit N: ACN6A1_31300.

Other genes on the map:
- ppk1 (ACN6A1_36385): polyphosphate kinase [K00937; EC 2.7.4.1]
- ACN6A1_24045: inorganic diphosphatase [K01507; EC 3.6.1.1]
- atpB (ACN6A1_34625): F-type H+-transporting ATPase subunit a [K02108]
- atpF (ACN6A1_34615): F-type H+-transporting ATPase subunit b [K02109]
- atpA (ACN6A1_01500): F-type H+/Na+-transporting ATPase subunit alpha [K02111; EC 7.1.2.2, 7.2.2.1]
- atpD (ACN6A1_02060): F-type H+/Na+-transporting ATPase subunit beta [K02112; EC 7.1.2.2, 7.2.2.1]
- atpH (ACN6A1_01510): F-type H+-transporting ATPase subunit delta [K02113]
- atpG (ACN6A1_02050): F-type H+-transporting ATPase subunit gamma [K02115]
- cyoE (ACN6A1_10125): heme o synthase [K02257; EC 2.5.1.141]
- ctaD (ACN6A1_06465): cytochrome c oxidase subunit I [K02274; EC 7.1.1.9]
- ACN6A1_17185: cbb3-type cytochrome c oxidase subunit I [K02274; EC 7.1.1.9]
- coxB (ACN6A1_06470): cytochrome c oxidase subunit II [K02275; EC 7.1.1.9]
- coxB (ACN6A1_17180): cytochrome c oxidase subunit II [K02275; EC 7.1.1.9]
- ACN6A1_06460: cytochrome c oxidase subunit 3 family protein [K02276; EC 7.1.1.9]

Modules complete in this genome:
- NADH:quinone oxidoreductase, prokaryotes (M00144)
- Cytochrome c oxidase, prokaryotes (M00155)
- F-type ATPase, prokaryotes and chloroplasts (M00157)
